Organism: Utricularia gibba
Source: MapMan bin assignment (PLAZA 5.0)

Genes assigned to this bin (3):
- unitig_26.g9493
- unitig_748.g8565
- unitig_749.g14014

MapMan bin: RNA processing > messenger ribonucleoparticle (mRNP) export > TREX-2 mRNP trafficking complex > scaffold component GANP/SAC3
Identifier: 16.10.2.1
Parent bin: RNA processing > messenger ribonucleoparticle (mRNP) export > TREX-2 mRNP trafficking complex
